RNA processing > organelle machinery > RNA modification > C-to-U RNA editing > PPR-type RNA editing factor activities > RNA editing factor (OTP81)
Daucus carota, MapMan bin assignment (PLAZA 5.0)

Identifier: 16.11.3.3.4.48
Parent bin: RNA processing > organelle machinery > RNA modification > C-to-U RNA editing > PPR-type RNA editing factor activities

Genes assigned to this bin (1):
- DCAR_015649
